Organism: Oropetium thomaeum
Source: MapMan bin assignment (PLAZA 5.0)

Genes assigned to this bin (1):
- Ot_Chr5_g03602

MapMan bin: Cell cycle organisation > germline development > male germ cell division > E3 ubiquitin protein ligase (APD)
Identifier: 13.7.1.4
Parent bin: Cell cycle organisation > germline development > male germ cell division
